Ubiquinone biosynthesis in Ascosphaera apis ARSEF 7405

Class: Cofactor biosynthesis. Proteins placed by automatic annotation (unreviewed entries).

Member: 2-methoxy-6-polyprenyl-1,4-benzoquinol methylase (EC 2.1.1.201). Genes: COQ5 (AAP_05711, A0A166N2L9)
  a 2-methoxy-6-(all-trans-polyprenyl)benzene-1,4-diol + S-adenosyl-L-methionine = a 5-methoxy-2-methyl-3-(all-trans-polyprenyl)benzene-1,4-diol + S-adenosyl-L-homocysteine + H(+) [RHEA:28286]
Member: 3-demethylubiquinol 3-O-methyltransferase (EC 2.1.1.64); polyprenyldihydroxybenzoate methyltransferase (EC 2.1.1.114). Genes: COQ3 (AAP_04046, A0A167XHI9)
  a 3-demethylubiquinol + S-adenosyl-L-methionine = a ubiquinol + S-adenosyl-L-homocysteine + H(+) [RHEA:44380]
  a 3-demethylubiquinone + S-adenosyl-L-methionine = a ubiquinone + S-adenosyl-L-homocysteine [RHEA:81215]
  a 3,4-dihydroxy-5-(all-trans-polyprenyl)benzoate + S-adenosyl-L-methionine = a 4-hydroxy-3-methoxy-5-(all-trans-polyprenyl)benzoate + S-adenosyl-L-homocysteine + H(+) [RHEA:44452]
Member: 3-demethoxyubiquinol 3-hydroxylase (EC 1.14.99.60). Genes: COQ7 (AAP_05470, A0A167VN31)
  a 5-methoxy-2-methyl-3-(all-trans-polyprenyl)benzene-1,4-diol + AH2 + O2 = a 3-demethylubiquinol + A + H2O [RHEA:50908]
Member: 4-hydroxy-3-methoxy-5-polyprenylbenzoate decarboxylase (EC 4.1.1.130). Genes: COQ4 (AAP_01849, A0A168AYZ3)
  a 4-hydroxy-3-methoxy-5-(all-trans-polyprenyl)benzoate + H(+) = a 2-methoxy-6-(all-trans-polyprenyl)phenol + CO2 [RHEA:81179]
Member: 4-hydroxy-3-polyprenylbenzoate 5-hydroxylase (EC 1.14.15.45); 2-methoxy-6-polyprenylphenol 4-hydroxylase (EC 1.14.15.46). Genes: COQ6 (AAP_01383, A0A168BT47)
  a 4-hydroxy-3-(all-trans-polyprenyl)benzoate + 2 reduced [2Fe-2S]-[ferredoxin] + O2 + 2 H(+) = a 3,4-dihydroxy-5-(all-trans-polyprenyl)benzoate + 2 oxidized [2Fe-2S]-[ferredoxin] + H2O [RHEA:81195]
  a 2-methoxy-6-(all-trans-polyprenyl)phenol + 2 reduced [2Fe-2S]-[ferredoxin] + O2 + 2 H(+) = a 2-methoxy-6-(all-trans-polyprenyl)benzene-1,4-diol + 2 oxidized [2Fe-2S]-[ferredoxin] + H2O [RHEA:81183]
Other members. Genes: AAP_06147 (A0A162I061)
